Pentose phosphate pathway in Ancylobacter rudongensis CGMCC 1 1761
Subsystem of EMBL GEMs Ancylobacter rudongensis CGMCC 1 1761, a genome-scale metabolic model of Ancylobacter rudongensis CGMCC 1 1761. It holds 12 reactions and 11 genes.
The model file names no subsystems; reactions are grouped by the subsystem or pathway that their identifiers have in BiGG, VMH, KEGG or MetaCyc, so a group may be only a fragment of its pathway.

1. Sedoheptulose 1,7-bisphosphate D-glyceraldehyde-3-phosphate-lyase (FBA3), EC 4.1.2.13
   Sedoheptulose 1,7-bisphosphate <-> Dihydroxyacetone phosphate + D-Erythrose 4-phosphate  (cytosol)
   Genes: WP_091437414.1

2. Transaldolase (TALA), EC 2.2.1.2
   Glyceraldehyde 3-phosphate + Sedoheptulose 7-phosphate <-> D-Erythrose 4-phosphate + D-Fructose 6-phosphate  (cytosol)
   Genes: WP_091439891.1

3. Transketolase (TKT2), EC 2.2.1.1
   D-Erythrose 4-phosphate + D-Xylulose 5-phosphate <-> D-Fructose 6-phosphate + Glyceraldehyde 3-phosphate  (cytosol)
   Genes: WP_091441602.1

4. Transketolase (TKT1), EC 2.2.1.1
   Alpha-D-Ribose 5-phosphate + D-Xylulose 5-phosphate <-> Glyceraldehyde 3-phosphate + Sedoheptulose 7-phosphate  (cytosol)
   Genes: WP_091441602.1

5. Glucose 6-phosphate dehydrogenase (G6PDH2r), EC 1.1.1.49
   D-Glucose 6-phosphate + Nicotinamide adenine dinucleotide phosphate <-> 6-phospho-D-glucono-1,5-lactone + H+ + Nicotinamide adenine dinucleotide phosphate - reduced  (cytosol)
   Genes: WP_091439942.1 or WP_091442402.1

6. 6-phosphogluconolactonase (PGL), EC 3.1.1.31
   6-phospho-D-glucono-1,5-lactone + H2O -> 6-Phospho-D-gluconate + H+  (cytosol)
   Genes: WP_091442399.1

7. 6-phosphogluconate dehydratase (EDD), EC 4.2.1.12
   6-Phospho-D-gluconate -> 2-Dehydro-3-deoxy-D-gluconate 6-phosphate + H2O  (cytosol)
   Genes: WP_091442397.1

8. 2-dehydro-3-deoxy-phosphogluconate aldolase (EDA), EC 4.1.2.55
   2-Dehydro-3-deoxy-D-gluconate 6-phosphate -> Glyceraldehyde 3-phosphate + Pyruvate  (cytosol)
   Genes: WP_091441706.1

9. Phosphogluconate dehydrogenase (GND), EC 1.1.1.44
   6-Phospho-D-gluconate + Nicotinamide adenine dinucleotide phosphate -> CO2 + Nicotinamide adenine dinucleotide phosphate - reduced + D-Ribulose 5-phosphate  (cytosol)
   Genes: WP_091439944.1

10. Ribulose 5-phosphate 3-epimerase (RPE), EC 5.1.3.1
   D-Ribulose 5-phosphate <-> D-Xylulose 5-phosphate  (cytosol)
   Genes: WP_091436415.1 or WP_091437407.1

11. Glucose 6 phosphate isomerase (G6PI), EC 5.3.1.9
   D-Glucose 6-phosphate <-> Beta D glucose 6 phosphate  (cytosol)

12. Beta-D-Glucose-6-phosphate NADP+ 1-oxoreductase (G6PBDH), EC 1.1.1.49
   Nicotinamide adenine dinucleotide phosphate + Beta D glucose 6 phosphate -> 6-phospho-D-glucono-1,5-lactone + H+ + Nicotinamide adenine dinucleotide phosphate - reduced  (cytosol)
   Genes: WP_091439942.1 or WP_091442402.1

Genes: WP_091441706.1, WP_091442397.1, WP_091437414.1, WP_091439942.1, WP_091442402.1, WP_091439944.1, WP_091442399.1, WP_091436415.1, WP_091437407.1, WP_091439891.1, WP_091441602.1